# Folate biosynthesis - Petromyzon marinus (sea lamprey)
KEGG pathway pmrn00790
Organism: Petromyzon marinus (sea lamprey) (Eukaryotes > Animals > other Vertebrates > Jawless fishes)
Genes are placed on KEGG's reference pathway by orthology. The organism may not use every step.
Class: Metabolism > Metabolism of cofactors and vitamins

Tetrahydrobiopterin biosynthesis, GTP => BH4 (module M00842, complete in this genome):
1. GTP => Formamidopyrimidine nucleoside triphosphate. GTP + H2O <=> Formamidopyrimidine nucleoside triphosphate (R00428, EC 3.5.4.16). Catalysed by GTP cyclohydrolase IA: GCH1 (116939627).
2. Formamidopyrimidine nucleoside triphosphate => 2,5-Diaminopyrimidine nucleoside triphosphate. Formamidopyrimidine nucleoside triphosphate + H2O <=> 2,5-Diaminopyrimidine nucleoside triphosphate + Formate (R05046, EC 3.5.4.16). Catalysed by GTP cyclohydrolase IA: GCH1.
3. 2,5-Diaminopyrimidine nucleoside triphosphate <=> 2,5-Diamino-6-(5'-triphosphoryl-3',4'-trihydroxy-2'-oxopentyl)-amino-4-oxopyrimidine (R05048, EC 3.5.4.16). Catalysed by GTP cyclohydrolase IA: GCH1.
4. 2,5-Diamino-6-(5'-triphosphoryl-3',4'-trihydroxy-2'-oxopentyl)-amino-4-oxopyrimidine => 7,8-Dihydroneopterin 3'-triphosphate. 7,8-Dihydroneopterin 3'-triphosphate + H2O <=> 2,5-Diamino-6-(5'-triphosphoryl-3',4'-trihydroxy-2'-oxopentyl)-amino-4-oxopyrimidine (R04639, EC 3.5.4.16). Catalysed by GTP cyclohydrolase IA: GCH1.
5. 7,8-Dihydroneopterin 3'-triphosphate => 6-Pyruvoyltetrahydropterin. 7,8-Dihydroneopterin 3'-triphosphate <=> 6-Pyruvoyltetrahydropterin + Triphosphate (R04286, EC 4.2.3.12). Catalysed by 6-pyruvoyltetrahydropterin/6-carboxytetrahydropterin synthase: PTS (116946139).
6. 6-Pyruvoyltetrahydropterin => Tetrahydrobiopterin. Tetrahydrobiopterin + 2 NADP+ <=> 6-Pyruvoyltetrahydropterin + 2 NADPH + 2 H+ (R08208, EC 1.1.1.153). Catalysed by sepiapterin reductase: SPR (116944342).

Molybdenum cofactor biosynthesis, GTP => molybdenum cofactor (module M00880, complete in this genome):
1. GTP => (8S)-3',8-Cyclo-7,8-dihydroguanosine 5'-triphosphate. GTP + S-Adenosyl-L-methionine + Reduced acceptor <=> (8S)-3',8-Cyclo-7,8-dihydroguanosine 5'-triphosphate + 5'-Deoxyadenosine + L-Methionine + Acceptor (R09394, EC 4.1.99.22). Catalysed by GTP 3',8-cyclase / cyclic pyranopterin monophosphate synthase: MOCS1 (116939492).
2. (8S)-3',8-Cyclo-7,8-dihydroguanosine 5'-triphosphate => Precursor Z. (8S)-3',8-Cyclo-7,8-dihydroguanosine 5'-triphosphate + H2O <=> Precursor Z + Diphosphate (R11372, EC 4.6.1.17). Catalysed by GTP 3',8-cyclase / cyclic pyranopterin monophosphate synthase: MOCS1.
3. Precursor Z => Molybdopterin. Precursor Z + 2 Thiocarboxy-[sulfur-carrier protein] <=> Molybdopterin + 2 Sulfur-carrier protein (R09395, EC 2.8.1.12). Catalysed by molybdopterin synthase catalytic subunit: 116942139.
4. Molybdopterin => Adenylated molybdopterin. ATP + Molybdopterin <=> Diphosphate + Adenylated molybdopterin (R09726, EC 2.7.7.75). Catalysed by gephyrin: 116939339, GPHN (116948514).
5. Adenylated molybdopterin => Molybdoenzyme molybdenum cofactor. Adenylated molybdopterin + Molybdate <=> Molybdoenzyme molybdenum cofactor + AMP + H2O (R09735, EC 2.10.1.1). Catalysed by gephyrin: 116939339, GPHN.

Tetrahydrofolate biosynthesis, GTP => THF (module M00126, partly present):
1. GTP => Formamidopyrimidine nucleoside triphosphate. Reaction R00428 (GCH1), as in step 1 of module M00842.
2. Formamidopyrimidine nucleoside triphosphate => 2,5-Diaminopyrimidine nucleoside triphosphate. Reaction R05046 (GCH1), as in step 2 of module M00842.
3. 2,5-Diaminopyrimidine nucleoside triphosphate => 2,5-Diamino-6-(5'-triphosphoryl-3',4'-trihydroxy-2'-oxopentyl)-amino-4-oxopyrimidine. Reaction R05048 (GCH1), as in step 3 of module M00842.
4. 2,5-Diamino-6-(5'-triphosphoryl-3',4'-trihydroxy-2'-oxopentyl)-amino-4-oxopyrimidine => 7,8-Dihydroneopterin 3'-triphosphate. Reaction R04639 (GCH1), as in step 4 of module M00842.
5. 7,8-Dihydroneopterin 3'-triphosphate => Dihydroneopterin phosphate. Reaction R04638. No gene is listed for this step.
6. Dihydroneopterin phosphate => 7,8-Dihydroneopterin. Reaction R04621. No gene is listed for this step.
  Alternative to steps 5-6: 7,8-Dihydroneopterin 3'-triphosphate => 7,8-Dihydroneopterin. 7,8-Dihydroneopterin 3'-triphosphate + 3 H2O <=> 7,8-Dihydroneopterin + 3 Orthophosphate (R04620, EC 3.1.3.1). Catalysed by alkaline phosphatase: ALPL (116938462), 116948083.
7. 7,8-Dihydroneopterin => 6-(Hydroxymethyl)-7,8-dihydropterin. Reaction R03504. No gene is listed for this step.
8. 6-(Hydroxymethyl)-7,8-dihydropterin => 6-Hydroxymethyl-7,8-dihydropterin diphosphate. Reaction R03503. No gene is listed for this step.
9. From the product of step 7: 6-(Hydroxymethyl)-7,8-dihydropterin => Dihydropteroate. Reaction R03066. No gene is listed for this step.
10. From the product of step 8: 6-Hydroxymethyl-7,8-dihydropterin diphosphate => Dihydropteroate. Reaction R03067. No gene is listed for this step.
11. Dihydropteroate => Dihydrofolate. ATP + Dihydropteroate + L-Glutamate <=> ADP + Orthophosphate + Dihydrofolate (R02237, EC 6.3.2.17). Catalysed by folylpolyglutamate synthase: FPGS (116944825).
12. Dihydrofolate <=> Tetrahydrofolate. Tetrahydrofolate + NAD+ <=> Dihydrofolate + NADH + H+ (R00936, EC 1.5.1.3). Catalysed by dihydrofolate reductase: DHFR (116953564). Alternatively: Tetrahydrofolate + NADP+ <=> Dihydrofolate + NADPH + H+ (R00939, EC 1.5.1.3). Catalysed by dihydrofolate reductase: DHFR.

Further reactions:
  7,8-Dihydroneopterin 3'-triphosphate => 6-Carboxy-5,6,7,8-tetrahydropterin. 7,8-Dihydroneopterin 3'-triphosphate + H2O <=> 6-Carboxy-5,6,7,8-tetrahydropterin + Acetaldehyde + Triphosphate (R09959, EC 4.1.2.50). Catalysed by 6-pyruvoyltetrahydropterin/6-carboxytetrahydropterin synthase: PTS.
  Dihydrofolate <=> Folate. Dihydrofolate + NAD+ <=> Folate + NADH + H+ (R02235, EC 1.5.1.3). Catalysed by dihydrofolate reductase: DHFR.
  Folate => Tetrahydrofolate. Tetrahydrofolate + 2 NAD+ <=> Folate + 2 NADH + 2 H+ (R00937, EC 1.5.1.3). Catalysed by dihydrofolate reductase: DHFR.
  Tetrahydrofolate <=> THF-L-glutamate. ATP + Tetrahydrofolate + L-Glutamate <=> ADP + Orthophosphate + THF-L-glutamate (R00942, EC 6.3.2.17). Catalysed by folylpolyglutamate synthase: FPGS.
  Folate => Tetrahydrofolate. Tetrahydrofolate + 2 NADP+ <=> Folate + 2 NADPH + 2 H+ (R00940, EC 1.5.1.3). Catalysed by dihydrofolate reductase: DHFR.
  Dihydrofolate <=> Folate. Dihydrofolate + NADP+ <=> Folate + NADPH + H+ (R02236, EC 1.5.1.3). Catalysed by dihydrofolate reductase: DHFR.
  6-Pyruvoyltetrahydropterin => 6-Lactoyl-5,6,7,8-tetrahydropterin. 6-Lactoyl-5,6,7,8-tetrahydropterin + NADP+ <=> 6-Pyruvoyltetrahydropterin + NADPH + H+ (R04285, EC 1.1.1.184). Catalysed by carbonyl reductase 1: CBR1 (116940210).
  6-Lactoyl-5,6,7,8-tetrahydropterin => Tetrahydrobiopterin. Tetrahydrobiopterin + NADP+ <=> 6-Lactoyl-5,6,7,8-tetrahydropterin + NADPH + H+ (R01813, EC 1.1.1.153). Catalysed by sepiapterin reductase: SPR.
  Tetrahydrobiopterin => 4a-Hydroxytetrahydrobiopterin. L-Phenylalanine + Tetrahydrobiopterin + Oxygen <=> L-Tyrosine + 4a-Hydroxytetrahydrobiopterin (R07211, EC 1.14.16.1). Catalysed by phenylalanine-4-hydroxylase: PAH (116940067).
  4a-Hydroxytetrahydrobiopterin => Dihydrobiopterin. 4a-Hydroxytetrahydrobiopterin <=> Dihydrobiopterin + H2O (R04734, EC 4.2.1.96). Catalysed by 4a-hydroxytetrahydrobiopterin dehydratase: PCBD1 (116940292), PCBD2 (116951026).
  Dihydrobiopterin <=> Tetrahydrobiopterin. Dihydrobiopterin + NADH + H+ <=> Tetrahydrobiopterin + NAD+ (R01793, EC 1.5.1.34). Catalysed by dihydropteridine reductase: QDPR (116940457).
  Tetrahydrobiopterin => 4a-Hydroxytetrahydrobiopterin. L-Tyrosine + Tetrahydrobiopterin + Oxygen <=> 3,4-Dihydroxy-L-phenylalanine + 4a-Hydroxytetrahydrobiopterin (R07212, EC 1.14.16.2). Catalysed by tyrosine 3-monooxygenase: TH (103091799).
  Tetrahydrobiopterin => 4a-Hydroxytetrahydrobiopterin. L-Tryptophan + Tetrahydrobiopterin + Oxygen <=> 5-Hydroxy-L-tryptophan + 4a-Hydroxytetrahydrobiopterin (R07213, EC 1.14.16.4). Catalysed by tryptophan 5-monooxygenase: TPH1 (116945540), 116952575.
  Dihydrobiopterin <=> Tetrahydrobiopterin. Dihydrobiopterin + NADPH + H+ <=> Tetrahydrobiopterin + NADP+ (R01794, EC 1.5.1.34). Catalysed by dihydropteridine reductase: QDPR.
  7,8-Dihydrobiopterin => Tetrahydrobiopterin. Tetrahydrobiopterin + NADP+ <=> 7,8-Dihydrobiopterin + NADPH + H+ (R11765, EC 1.5.1.3). Catalysed by dihydrofolate reductase: DHFR.
  Sepiapterin => 7,8-Dihydrobiopterin. 7,8-Dihydrobiopterin + NADP+ <=> Sepiapterin + NADPH + H+ (R02975, EC 1.1.1.153, 1.1.1.184). Catalysed by sepiapterin reductase: SPR; carbonyl reductase 1: CBR1.
  6-Pyruvoyltetrahydropterin => 6-(1'-Hydroxy-2'-oxopropyl)-tetrahydropterin. 6-(1'-Hydroxy-2'-oxopropyl)-tetrahydropterin + NADP+ <=> 6-Pyruvoyltetrahydropterin + NADPH + H+ (R11763, EC 1.1.1.153). Catalysed by sepiapterin reductase: SPR.
  Molybdoenzyme molybdenum cofactor => Thio-molybdenum cofactor. Molybdoenzyme molybdenum cofactor + L-Cysteine + Reduced acceptor + H+ <=> Thio-molybdenum cofactor + L-Alanine + H2O + Acceptor (R11583, EC 2.8.1.9). Catalysed by molybdenum cofactor sulfurtransferase: MOCOS (116938551).
  THF-polyglutamate <=> THF-polyglutamate. ATP + THF-polyglutamate(n) + L-Glutamate <=> ADP + Orthophosphate + THF-polyglutamate(n+1) (R04241, EC 6.3.2.17). Catalysed by folylpolyglutamate synthase: FPGS.
  THF-polyglutamate => Tetrahydrofolate. THF-polyglutamate + (n-1) H2O <=> Tetrahydrofolate + (n-1) L-Glutamate (R04242, EC 3.4.19.9). Catalysed by gamma-glutamyl hydrolase: 116940654, 116940755, 116941273, 116947235.

Modules complete in this genome:
  Tetrahydrobiopterin biosynthesis, GTP => BH4 (M00842)
  Molybdenum cofactor biosynthesis, GTP => molybdenum cofactor (M00880)
